PpGpp biosynthesis in Succinivibrio dextrinosolvens

Class: Purine metabolism. Proteins placed by automatic annotation (unreviewed entries).

Sub-pathway: ppGpp from GDP
Step 1 of 1: guanosine-3',5'-bis(diphosphate) 3'-diphosphatase (EC 3.1.7.2). Genes: SAMN04487865_1002102 (A0A662Z6G1)
  guanosine 3',5'-bis(diphosphate) + H2O = GDP + diphosphate + H(+) [RHEA:14253]
